L-alanine degradation via transaminase pathway in Piliocolobus tephrosceles

Class: Amino-acid degradation. Proteins placed by automatic annotation (unreviewed entries).

Sub-pathway: pyruvate from L-alanine
Step 1 of 1: alanine transaminase (EC 2.6.1.2). Genes: ENSPTEG00000023277.1 (A0A8C9HJ75), GPT2 (A0A8C9I9B1)
  L-alanine + 2-oxoglutarate = pyruvate + L-glutamate [RHEA:19453]
